Organism: Spongiibacter IMCC21906, genome GCF_001010805.1 (Gammaproteobacteria); 14 of 15 orthologous groups of one pathway present.

- AccA, Acetyl-CoA carboxylase alpha subunit (COG0825; EC 6.4.1.2): IMCC21906_RS12925 (WP_047012511.1, 316 aa)
  hydrogencarbonate + acetyl-CoA + ATP = malonyl-CoA + ADP + phosphate + H(+)
- AccB, Biotin carboxyl carrier protein (COG0511): IMCC21906_RS06505 (WP_047011489.1, 154 aa), IMCC21906_RS08805 (WP_047011858.1, 603 aa)
- AccC, Biotin carboxylase (COG0439; EC 6.3.4.14): IMCC21906_RS06500 (WP_047011488.1, 446 aa), IMCC21906_RS08800 (WP_047011857.1, 471 aa), IMCC21906_RS09265 (WP_047011931.1, 408 aa)
  N(6)-biotinyl-L-lysyl-[protein] + hydrogencarbonate + ATP = N(6)-carboxybiotinyl-L-lysyl-[protein] + ADP + phosphate + H(+)
- AccD, Acetyl-CoA carboxylase beta subunit (COG0777; EC 6.4.1.2): IMCC21906_RS11330 (WP_047012258.1, 290 aa)
  hydrogencarbonate + acetyl-CoA + ATP = malonyl-CoA + ADP + phosphate + H(+)
- FabD, Malonyl CoA-acyl carrier protein transacylase (COG0331; EC 2.3.1.39): IMCC21906_RS10645 (WP_047012152.1, 314 aa)
  holo-[ACP] + malonyl-CoA = malonyl-[ACP] + CoA
- FabH, 3-oxoacyl-[acyl-carrier-protein] synthase III (COG0332; EC 2.3.1.41;EC 2.3.1.180): IMCC21906_RS02870 (WP_197085938.1, 362 aa)
  a fatty acyl-[ACP] + malonyl-[ACP] + H(+) = a 3-oxoacyl-[ACP] + holo-[ACP] + CO2; malonyl-[ACP] + acetyl-CoA + H(+) = 3-oxobutanoyl-[ACP] + CO2 + CoA
- FabG, 3-oxoacyl-[acyl-carrier-protein] reductase (COG1028; EC 1.1.1.100): IMCC21906_RS00215 (WP_047010471.1, 302 aa), IMCC21906_RS00340 (WP_197085923.1, 140 aa), IMCC21906_RS00365 (WP_047010492.1, 258 aa), IMCC21906_RS00760 (WP_047010563.1, 245 aa), IMCC21906_RS01085 (WP_047010620.1, 469 aa), IMCC21906_RS01955 (WP_047010756.1, 297 aa), IMCC21906_RS03310 (WP_047010980.1, 263 aa), IMCC21906_RS04170 (WP_047011120.1, 258 aa), IMCC21906_RS04820 (WP_047011221.1, 257 aa), IMCC21906_RS04990 (WP_047011248.1, 228 aa), IMCC21906_RS05000 (WP_047011250.1, 287 aa), IMCC21906_RS06805 (WP_047011536.1, 293 aa), IMCC21906_RS06860 (WP_047011543.1, 256 aa), IMCC21906_RS06895 (WP_047011550.1, 303 aa), IMCC21906_RS07675 (WP_047011679.1, 462 aa), IMCC21906_RS08000 (WP_047011731.1, 258 aa), IMCC21906_RS10640 (WP_047012151.1, 245 aa), IMCC21906_RS11565 (WP_047012299.1, 262 aa), IMCC21906_RS11580 (WP_047012301.1, 264 aa), IMCC21906_RS11860 (WP_156166091.1, 253 aa), IMCC21906_RS13155 (WP_047012548.1, 251 aa), IMCC21906_RS13245 (WP_047012560.1, 267 aa), IMCC21906_RS13260 (WP_047012561.1, 290 aa), IMCC21906_RS13280 (WP_047012565.1, 261 aa), IMCC21906_RS13285 (WP_047012566.1, 265 aa), IMCC21906_RS13370 (WP_047012580.1, 254 aa), IMCC21906_RS13445 (WP_047012593.1, 257 aa), IMCC21906_RS13485 (WP_047012600.1, 253 aa), IMCC21906_RS13515 (WP_047012603.1, 253 aa), IMCC21906_RS13795 (WP_047012653.1, 234 aa)
  a (3R)-hydroxyacyl-[ACP] + NADP(+) = a 3-oxoacyl-[ACP] + NADPH + H(+)
- FabA, 3-hydroxymyristoyl/3-hydroxydecanoyl-[acyl carrier protein] dehydratase (COG0764; EC 4.2.1.59): IMCC21906_RS04650 (WP_047013134.1, 174 aa), IMCC21906_RS12950 (WP_047013415.1, 145 aa)
  a (3R)-hydroxyacyl-[ACP] = a (2E)-enoyl-[ACP] + H2O
- FabB, 3-oxoacyl-[acyl-carrier-protein] synthase (COG0304; EC 2.3.1.41): IMCC21906_RS04645 (WP_047011194.1, 407 aa), IMCC21906_RS10630 (WP_047012149.1, 414 aa), IMCC21906_RS12465 (WP_047012444.1, 624 aa)
  a fatty acyl-[ACP] + malonyl-[ACP] + H(+) = a 3-oxoacyl-[ACP] + holo-[ACP] + CO2
- PaaJ, Acetyl-CoA acetyltransferase (COG0183; EC 2.3.1.9): IMCC21906_RS04880 (WP_047011230.1, 396 aa), IMCC21906_RS04940 (WP_047011239.1, 385 aa), IMCC21906_RS04975 (WP_047013147.1, 395 aa), IMCC21906_RS04995 (WP_047011249.1, 393 aa), IMCC21906_RS06790 (WP_047011534.1, 410 aa), IMCC21906_RS06990 (WP_047011565.1, 394 aa), IMCC21906_RS07680 (WP_047011680.1, 436 aa), IMCC21906_RS10580 (WP_047012140.1, 391 aa), IMCC21906_RS13395 (WP_047012583.1, 375 aa), IMCC21906_RS13430 (WP_047012590.1, 411 aa)
  2 acetyl-CoA = acetoacetyl-CoA + CoA
- FadB, 3-hydroxyacyl-CoA dehydrogenase (COG1250; EC 1.1.1.35): IMCC21906_RS10585 (WP_047012141.1, 715 aa)
  a (3S)-3-hydroxyacyl-CoA + NAD(+) = a 3-oxoacyl-CoA + NADH + H(+)
- CaiD, Enoyl-CoA hydratase/carnithine racemase (COG1024; EC 4.2.1.17;EC 4.2.1.149): IMCC21906_RS02710 (WP_047010881.1, 267 aa), IMCC21906_RS04850 (WP_047011226.1, 266 aa), IMCC21906_RS04945 (WP_047011240.1, 265 aa), IMCC21906_RS04950 (WP_047011241.1, 264 aa), IMCC21906_RS04980 (WP_047011246.1, 263 aa), IMCC21906_RS06800 (WP_052763414.1, 264 aa), IMCC21906_RS07315 (WP_047013229.1, 372 aa), IMCC21906_RS10585 (WP_047012141.1, 715 aa), IMCC21906_RS12450 (WP_047012441.1, 278 aa), IMCC21906_RS13435 (WP_047012591.1, 253 aa), IMCC21906_RS13440 (WP_047012592.1, 260 aa), IMCC21906_RS13770 (WP_047012648.1, 271 aa), IMCC21906_RS13815 (WP_047012657.1, 374 aa), IMCC21906_RS13820 (WP_047012658.1, 263 aa), IMCC21906_RS15745 (WP_047012952.1, 262 aa), IMCC21906_RS16280 (WP_052763415.1, 568 aa)
  (1) a 4-saturated-(3S)-3-hydroxyacyl-CoA = a (3E)-enoyl-CoA + H2O. (2) a (3S)-3-hydroxyacyl-CoA = a (2E)-enoyl-CoA + H2O; (R)-carnitinyl-CoA = crotonobetainyl-CoA + H2O
- CaiA, Acyl-CoA dehydrogenase (COG1960; EC 1.3.99.-): IMCC21906_RS02700 (WP_047010879.1, 381 aa), IMCC21906_RS02910 (WP_047010913.1, 812 aa), IMCC21906_RS03300 (WP_047010978.1, 378 aa), IMCC21906_RS04825 (WP_047011222.1, 356 aa), IMCC21906_RS04830 (WP_047011223.1, 398 aa), IMCC21906_RS04840 (WP_047011225.1, 384 aa), IMCC21906_RS04935 (WP_047011238.1, 743 aa), IMCC21906_RS06830 (WP_047011540.1, 384 aa), IMCC21906_RS07150 (WP_047011592.1, 388 aa), IMCC21906_RS07310 (WP_047011619.1, 600 aa), IMCC21906_RS10900 (WP_047012189.1, 552 aa), IMCC21906_RS12100 (WP_047012384.1, 382 aa), IMCC21906_RS13270 (WP_047012563.1, 413 aa), IMCC21906_RS13405 (WP_047012585.1, 383 aa), IMCC21906_RS13415 (WP_047012587.1, 403 aa), IMCC21906_RS13825 (WP_047012659.1, 388 aa), IMCC21906_RS13875 (WP_047012668.1, 598 aa), IMCC21906_RS13880 (WP_047012669.1, 595 aa), IMCC21906_RS16240 (WP_052763368.1, 348 aa), IMCC21906_RS16615 (WP_082117356.1, 767 aa)
- AcpP, Acyl carrier protein (COG0236): IMCC21906_RS10635 (WP_047012150.1, 77 aa)
Not found in this genome: FabI (COG0623)

Pathway or system: Fatty acids biosynthesis.
